A KEGG organism pathway
Organism: Berryella intestinalis (Prokaryotes > Bacteria > Actinomycetota > Berryella)
Projected from a reference pathway through KEGG orthologs, so not all of it need apply to this organism.
Only part of this genome's gene assignments is listed here.

Reaction sequence 1 (genes listed for only part of it)
Step 1: CO2 + D-Ribulose 1,5-bisphosphate => 3-Phospho-D-glycerate. Reaction R00024.
Step 2: 3-Phospho-D-glycerate => 3-Phospho-D-glyceroyl phosphate. ATP + 3-Phospho-D-glycerate <=> ADP + 3-Phospho-D-glyceroyl phosphate (R01512, EC 2.7.2.3). Catalysed by phosphoglycerate kinase: pgk (JI75_03520).
Step 3: 3-Phospho-D-glyceroyl phosphate => D-Glyceraldehyde 3-phosphate. D-Glyceraldehyde 3-phosphate + Orthophosphate + NAD+ <=> 3-Phospho-D-glyceroyl phosphate + NADH + H+ (R01061, EC 1.2.1.12). Catalysed by glyceraldehyde 3-phosphate dehydrogenase (phosphorylating): JI75_03515.
Step 4: D-Glyceraldehyde 3-phosphate <=> Glycerone phosphate (R01015, EC 5.3.1.1). Catalysed by triosephosphate isomerase (TIM): tpiA (JI75_03525).
Step 5: D-Glyceraldehyde 3-phosphate + Glycerone phosphate => D-Fructose 1,6-bisphosphate. Reaction R01068.
Step 6: D-Fructose 1,6-bisphosphate => D-Fructose 6-phosphate. D-Fructose 1,6-bisphosphate + H2O <=> D-Fructose 6-phosphate + Orthophosphate (R00762, EC 3.1.3.11). Catalysed by fructose-1,6-bisphosphatase II / sedoheptulose-1,7-bisphosphatase: JI75_03870.
Step 7: D-Fructose 6-phosphate + D-Glyceraldehyde 3-phosphate <=> D-Erythrose 4-phosphate + D-Xylulose 5-phosphate (R01067, EC 2.2.1.1). Catalysed by transketolase: JI75_06005.
Step 8: D-Erythrose 4-phosphate + Glycerone phosphate => Sedoheptulose 1,7-bisphosphate. Reaction R01829.
Step 9: From the product of step 7: D-Erythrose 4-phosphate + D-Fructose 6-phosphate => Sedoheptulose 7-phosphate + D-Glyceraldehyde 3-phosphate. Sedoheptulose 7-phosphate + D-Glyceraldehyde 3-phosphate <=> D-Erythrose 4-phosphate + D-Fructose 6-phosphate (R08575, EC 2.2.1.2). Catalysed by transaldolase: JI75_01630.
Step 10: From the product of step 8: Sedoheptulose 1,7-bisphosphate => Sedoheptulose 7-phosphate. Sedoheptulose 1,7-bisphosphate + H2O <=> Sedoheptulose 7-phosphate + Orthophosphate (R01845, EC 3.1.3.11, 3.1.3.37). Catalysed by fructose-1,6-bisphosphatase II / sedoheptulose-1,7-bisphosphatase: JI75_03870.
Step 11: Sedoheptulose 7-phosphate + D-Glyceraldehyde 3-phosphate <=> D-Ribose 5-phosphate + D-Xylulose 5-phosphate (R01641, EC 2.2.1.1). Catalysed by transketolase: JI75_06005.
Step 12: D-Ribose 5-phosphate <=> D-Ribulose 5-phosphate (R01056, EC 5.3.1.6). Catalysed by ribose 5-phosphate isomerase B: JI75_01240.
Step 13: From the product of step 11: D-Xylulose 5-phosphate => D-Ribulose 5-phosphate. D-Ribulose 5-phosphate <=> D-Xylulose 5-phosphate (R01529, EC 5.1.3.1). Catalysed by ribulose-phosphate 3-epimerase: JI75_03230.
Step 14: D-Ribulose 5-phosphate => D-Ribulose 1,5-bisphosphate. Reaction R01523.

Further reactions
- Pyruvate => Phosphoenolpyruvate. ATP + Pyruvate + Orthophosphate <=> AMP + Phosphoenolpyruvate + Diphosphate (R00206, EC 2.7.9.1). Catalysed by pyruvate, orthophosphate dikinase: JI75_03395.

This pathway is Carbon fixation in photosynthetic organisms - Berryella intestinalis.
KEGG pathway cbac00710
Class: Metabolism > Energy metabolism
